Organism: Stachybotrys chlorohalonatus IBT 40285. Proteins placed by automatic annotation (unreviewed entries).

Sub-pathway: glutathione from L-cysteine and L-glutamate
Step 1 of 2: glutamate--cysteine ligase (EC 6.3.2.2). Genes: S40285_04109 (A0A084QVB5)
  L-cysteine + L-glutamate + ATP = gamma-L-glutamyl-L-cysteine + ADP + phosphate + H(+) [RHEA:13285]
Step 2 of 2: glutathione synthase (EC 6.3.2.3). Genes: S40285_01190 (A0A084QXZ6)
  gamma-L-glutamyl-L-cysteine + glycine + ATP = glutathione + ADP + phosphate + H(+) [RHEA:13557]

Not placed at a step:
Other members. Genes: S40285_04079 (A0A084QVB1)

Pathway: glutathione biosynthesis (sulfur metabolism) in Stachybotrys chlorohalonatus IBT 40285.
